Pathway: Glycerophospholipid metabolism - Flavivirga abyssicola
KEGG pathway fay00564
Organism: Flavivirga abyssicola (Prokaryotes > Bacteria > Bacteroidota > Flavivirga)
Derived from the reference map by orthology, which does not show that the pathway is active here.
Class: Metabolism > Lipid metabolism

## Phosphatidylethanolamine (PE) biosynthesis, PA => PS => PE (module M00093, complete in this genome)
1. Phosphatidate => CDP-diacylglycerol. CTP + Phosphatidate <=> Diphosphate + CDP-diacylglycerol (R01799, EC 2.7.7.41). Catalysed by phosphatidate cytidylyltransferase: Q4Q34_11790.
2. CDP-diacylglycerol => Phosphatidylserine. CDP-diacylglycerol + L-Serine <=> CMP + Phosphatidylserine (R01800, EC 2.7.8.8). Catalysed by CDP-diacylglycerol---serine O-phosphatidyltransferase: Q4Q34_01010.
3. Phosphatidylserine => Phosphatidylethanolamine. Phosphatidylserine <=> Phosphatidylethanolamine + CO2 (R02055, EC 4.1.1.65). Catalysed by phosphatidylserine decarboxylase: Q4Q34_11785.

## Further reactions
  1,2-Diacyl-sn-glycerol => Phosphatidate. ATP + 1,2-Diacyl-sn-glycerol <=> ADP + Phosphatidate (R02240, EC 2.7.1.107). Catalysed by diacylglycerol kinase (ATP): Q4Q34_15800.
  sn-Glycero-3-phosphocholine => sn-Glycerol 3-phosphate + Choline. sn-Glycero-3-phosphocholine + H2O <=> Choline + sn-Glycerol 3-phosphate (R01030, EC 3.1.4.46). Catalysed by glycerophosphoryl diester phosphodiesterase: Q4Q34_12580.
  sn-Glycerol 3-phosphate <=> Glycerone phosphate. sn-Glycerol 3-phosphate + NAD+ <=> Glycerone phosphate + NADH + H+ (R00842, EC 1.1.1.94). Catalysed by glycerol-3-phosphate dehydrogenase (NAD(P)+): Q4Q34_08500.
  1-Acyl-sn-glycerol 3-phosphate => Phosphatidate. Phosphatidate + CoA <=> 1-Acyl-sn-glycerol 3-phosphate + Acyl-CoA (R02241, EC 2.3.1.51). Catalysed by 1-acyl-sn-glycerol-3-phosphate acyltransferase: Q4Q34_06510, Q4Q34_06755.
  sn-Glycerol 3-phosphate <=> Glycerone phosphate. sn-Glycerol 3-phosphate + NADP+ <=> Glycerone phosphate + NADPH + H+ (R00844, EC 1.1.1.94). Catalysed by glycerol-3-phosphate dehydrogenase (NAD(P)+): Q4Q34_08500.
  sn-Glycerol 3-phosphate <=> Glycerone phosphate. sn-Glycerol 3-phosphate + FAD <=> Glycerone phosphate + FADH2 (R00848, EC 1.1.5.3). Catalysed by glycerol-3-phosphate dehydrogenase: Q4Q34_08125.
  sn-Glycero-3-phosphoethanolamine => Ethanolamine + sn-Glycerol 3-phosphate. sn-Glycero-3-phosphoethanolamine + H2O <=> Ethanolamine + sn-Glycerol 3-phosphate (R01470, EC 3.1.4.46). Catalysed by glycerophosphoryl diester phosphodiesterase: Q4Q34_12580.

## Modules complete in this genome
  Phosphatidylethanolamine (PE) biosynthesis, PA => PS => PE (M00093)
